Phospholipid metabolism in Chitinophaga oryziterrae

Class: Lipid metabolism. Proteins placed by automatic annotation (unreviewed entries).

Member: acyl phosphate:glycerol-3-phosphate acyltransferase (EC 2.3.1.275). Genes: plsY (GO495_03775, A0A6N8J4S1)
  an acyl phosphate + sn-glycerol 3-phosphate = a 1-acyl-sn-glycero-3-phosphate + phosphate [RHEA:34075]
Member: phosphate acyltransferase (EC 2.3.1.274). Genes: plsX (GO495_04780, A0A6N8J6K1)
  a fatty acyl-[ACP] + phosphate = an acyl phosphate + holo-[ACP] [RHEA:42292]
